Pathway: Phenylalanine, tyrosine and tryptophan biosynthesis - Flammeovirgaceae bacterium
KEGG pathway fbt00400
Organism: Flammeovirgaceae bacterium (Prokaryotes > Bacteria > Bacteroidota > unclassified Flammeovirgaceae)
Genes are placed on KEGG's reference pathway by orthology. The organism may not use every step.
Class: Metabolism > Amino acid metabolism

Tryptophan biosynthesis, chorismate => tryptophan (module M00023, complete in this genome):
Step 1: Chorismate => Anthranilate. Chorismate + Ammonia <=> Anthranilate + Pyruvate + H2O (R00985, EC 4.1.3.27). Catalysed by anthranilate synthase component I: D770_07500; anthranilate synthase component II: D770_07495, D770_17425. Alternatively: Chorismate + L-Glutamine <=> Anthranilate + Pyruvate + L-Glutamate (R00986, EC 4.1.3.27). Catalysed by anthranilate synthase component I: D770_07500; anthranilate synthase component II: D770_07495, D770_17425.
Step 2: Anthranilate <=> N-(5-Phospho-D-ribosyl)anthranilate. N-(5-Phospho-D-ribosyl)anthranilate + Diphosphate <=> Anthranilate + 5-Phospho-alpha-D-ribose 1-diphosphate (R01073, EC 2.4.2.18). Catalysed by anthranilate phosphoribosyltransferase: D770_07490.
Step 3: N-(5-Phospho-D-ribosyl)anthranilate <=> 1-(2-Carboxyphenylamino)-1-deoxy-D-ribulose 5-phosphate (R03509, EC 5.3.1.24). Catalysed by phosphoribosylanthranilate isomerase: D770_07480.
Step 4: 1-(2-Carboxyphenylamino)-1-deoxy-D-ribulose 5-phosphate <=> Indoleglycerol phosphate. 1-(2-Carboxyphenylamino)-1-deoxy-D-ribulose 5-phosphate <=> Indoleglycerol phosphate + CO2 + H2O (R03508, EC 4.1.1.48). Catalysed by indole-3-glycerol phosphate synthase: D770_07485.
Step 5: Indoleglycerol phosphate <=> L-Tryptophan. L-Serine + Indoleglycerol phosphate <=> L-Tryptophan + D-Glyceraldehyde 3-phosphate + H2O (R02722, EC 4.2.1.20). Catalysed by tryptophan synthase alpha chain: D770_07470; tryptophan synthase beta chain: D770_07475.

Shikimate pathway, phosphoenolpyruvate + erythrose-4P => chorismate (module M00022, partly present):
Step 1: Phosphoenolpyruvate + D-Erythrose 4-phosphate => 2-Dehydro-3-deoxy-D-arabino-heptonate 7-phosphate. Phosphoenolpyruvate + D-Erythrose 4-phosphate + H2O <=> 2-Dehydro-3-deoxy-D-arabino-heptonate 7-phosphate + Orthophosphate (R01826, EC 2.5.1.54). Catalysed by 3-deoxy-7-phosphoheptulonate synthase: D770_07465.
Step 2: 2-Dehydro-3-deoxy-D-arabino-heptonate 7-phosphate => 3-Dehydroquinate. 2-Dehydro-3-deoxy-D-arabino-heptonate 7-phosphate <=> 3-Dehydroquinate + Orthophosphate (R03083, EC 4.2.3.4). Catalysed by 3-dehydroquinate synthase: D770_18120.
Step 3: 3-Dehydroquinate <=> 3-Dehydroshikimate. 3-Dehydroquinate <=> 3-Dehydroshikimate + H2O (R03084, EC 4.2.1.10). Catalysed by 3-dehydroquinate dehydratase II: D770_07810.
Step 4: 3-Dehydroshikimate <=> Shikimate. Reaction R02413. No gene is listed for this step.
Step 5: Shikimate => Shikimate 3-phosphate. ATP + Shikimate <=> ADP + Shikimate 3-phosphate (R02412, EC 2.7.1.71). Catalysed by shikimate kinase: D770_21760.
Step 6: Shikimate 3-phosphate <=> 5-O-(1-Carboxyvinyl)-3-phosphoshikimate. Phosphoenolpyruvate + Shikimate 3-phosphate <=> Orthophosphate + 5-O-(1-Carboxyvinyl)-3-phosphoshikimate (R03460, EC 2.5.1.19). Catalysed by 3-phosphoshikimate 1-carboxyvinyltransferase: D770_18110.
Step 7: 5-O-(1-Carboxyvinyl)-3-phosphoshikimate => Chorismate. 5-O-(1-Carboxyvinyl)-3-phosphoshikimate <=> Chorismate + Orthophosphate (R01714, EC 4.2.3.5). Catalysed by chorismate synthase: D770_15175.

Phenylalanine biosynthesis, chorismate => phenylpyruvate => phenylalanine (module M00024, partly present):
Step 1: Chorismate <=> Prephenate (R01715, EC 5.4.99.5). Catalysed by chorismate mutase: D770_18125; chorismate mutase / prephenate dehydratase: D770_19305.
Step 2: Prephenate => Phenylpyruvate. Prephenate <=> Phenylpyruvate + H2O + CO2 (R01373, EC 4.2.1.51). Catalysed by chorismate mutase / prephenate dehydratase: D770_19305.
Step 3: Phenylpyruvate <=> L-Phenylalanine. L-Phenylalanine + 2-Oxoglutarate <=> Phenylpyruvate + L-Glutamate (R00694, EC 2.6.1.1, 2.6.1.9). Catalysed by aspartate aminotransferase: D770_10720; histidinol-phosphate aminotransferase: D770_06485.

Tyrosine biosynthesis, chorismate => HPP => tyrosine (module M00025, partly present):
Step 1: Chorismate <=> Prephenate. Reaction R01715 (D770_18125, D770_19305), as in step 1 of module M00024.
Step 2: Prephenate <=> 3-(4-Hydroxyphenyl)pyruvate. Prephenate + NAD+ <=> 3-(4-Hydroxyphenyl)pyruvate + CO2 + NADH + H+ (R01728, EC 1.3.1.12). Catalysed by prephenate dehydrogenase: D770_25595.
Step 3: 3-(4-Hydroxyphenyl)pyruvate <=> L-Tyrosine. L-Tyrosine + 2-Oxoglutarate <=> 3-(4-Hydroxyphenyl)pyruvate + L-Glutamate (R00734, EC 2.6.1.1, 2.6.1.9). Catalysed by aspartate aminotransferase: D770_10720; histidinol-phosphate aminotransferase: D770_06485.

Further reactions:
  L-Arogenate => L-Phenylalanine. L-Arogenate <=> L-Phenylalanine + H2O + CO2 (R00691, EC 4.2.1.51). Catalysed by chorismate mutase / prephenate dehydratase: D770_19305.
  Indoleglycerol phosphate <=> Indole. Indoleglycerol phosphate <=> Indole + D-Glyceraldehyde 3-phosphate (R02340, EC 4.2.1.20). Catalysed by tryptophan synthase alpha chain: D770_07470; tryptophan synthase beta chain: D770_07475.
  Indole => L-Tryptophan. L-Serine + Indole <=> L-Tryptophan + H2O (R00674, EC 4.2.1.20). Catalysed by tryptophan synthase alpha chain: D770_07470; tryptophan synthase beta chain: D770_07475.
  L-Phenylalanine => L-Tyrosine. Tetrahydrobiopterin + L-Phenylalanine + Oxygen <=> Dihydrobiopterin + L-Tyrosine + H2O (R01795, EC 1.14.16.1). Catalysed by phenylalanine-4-hydroxylase: D770_21050.

Modules complete in this genome:
  Tryptophan biosynthesis, chorismate => tryptophan (M00023)
